2-deoxy-D-ribose 1-phosphate degradation in Fusarium denticulatum

Class: Carbohydrate degradation. Proteins placed by automatic annotation (unreviewed entries).

Sub-pathway: D-glyceraldehyde 3-phosphate and acetaldehyde from 2-deoxy-alpha-D-ribose 1-phosphate
Step 2 of 2: deoxyribose-phosphate aldolase (EC 4.1.2.4). Genes: FDENT_3795 (A0A8H5XAZ4)
  2-deoxy-D-ribose 5-phosphate = D-glyceraldehyde 3-phosphate + acetaldehyde [RHEA:12821]
